Coenzyme A biosynthesis in Balneicella halophila

Class: Cofactor biosynthesis. Proteins placed by automatic annotation (unreviewed entries).

Sub-pathway: CoA from (R)-pantothenate
Step 1 of 5: pantothenate kinase (EC 2.7.1.33). Genes: coaX (C7377_0197, A0A7L4UQ45)
  (R)-pantothenate + ATP = (R)-4'-phosphopantothenate + ADP + H(+) [RHEA:16373]
Step 3 of 5: phosphopantothenoylcysteine decarboxylase (EC 4.1.1.36); phosphopantothenate--cysteine ligase (CTP) (EC 6.3.2.5). Genes: coaBC (C7377_0313, A0A7L4UQF9)
  N-[(R)-4-phosphopantothenoyl]-L-cysteine + H(+) = (R)-4'-phosphopantetheine + CO2 [RHEA:16793]
  (R)-4'-phosphopantothenate + L-cysteine + CTP = N-[(R)-4-phosphopantothenoyl]-L-cysteine + CMP + diphosphate + H(+) [RHEA:19397]
Step 4 of 5: pantetheine-phosphate adenylyltransferase (EC 2.7.7.3). Genes: coaD (C7377_0777, A0A7L4URS8)
  (R)-4'-phosphopantetheine + ATP + H(+) = 3'-dephospho-CoA + diphosphate [RHEA:19801]
Step 5 of 5: dephospho-CoA kinase (EC 2.7.1.24). Genes: coaE (C7377_1091, A0A7L4UNS8)
  3'-dephospho-CoA + ATP = ADP + CoA + H(+) [RHEA:18245]
